Homologous recombination - Streptosporangium roseum
KEGG pathway sro03440
Organism: Streptosporangium roseum (Prokaryotes > Bacteria > Actinomycetota > Streptosporangium)
Derived from the reference map by orthology, which does not show that the pathway is active here.
Class: Genetic Information Processing > Replication and repair

## Genes
  Sros_6065: hypothetical protein [K03111]
  Sros_7360: Single-stranded DNA-binding protein-like protein [K03111]
  Sros_9356: single-stranded DNA-binding protein [K03111]
  Sros_0005: Recombinational DNA repair ATPase (RecF pathway)-like protein [K03629]
  Sros_2335: DNA replication and repair protein RecO [K03584]
  Sros_9313: recombination protein RecR [K06187]
  Sros_2216: RecA protein [K03553]
  Sros_6112: Holliday junction DNA helicase subunit RuvA [K03550]
  Sros_6111: Holliday junction DNA helicase B [K03551; EC 5.6.2.4]
  Sros_6113: Crossover junction endodeoxyribonuclease [K01159; EC 3.1.21.10]
  Sros_8000: ATP-dependent DNA helicase RecG [K03655; EC 5.6.2.4]
  Sros_3584: Exodeoxyribonuclease V [K03581; EC 3.1.11.5]
  Sros_4487: Exodeoxyribonuclease V [K03581; EC 3.1.11.5]
  Sros_2892: DNA polymerase III alpha subunit [K02337; EC 2.7.7.7]
  Sros_0002: DNA-directed DNA polymerase [K02338; EC 2.7.7.7]
  Sros_9328: DNA-directed DNA polymerase [K02338; EC 2.7.7.7]
  Sros_9315: DNA-directed DNA polymerase [K02343; EC 2.7.7.7]
  Sros_2278: DNA polymerase III delta subunit-like protein [K02340; EC 2.7.7.7]
  Sros_9220: DNA-directed DNA polymerase [K02341; EC 2.7.7.7]
  Sros_2682: DNA-directed DNA polymerase [K02342; EC 2.7.7.7]
  Sros_3860: DNA polymerase III epsilon subunit and related 3'-5' exonuclease-like protein [K02342; EC 2.7.7.7]
  Sros_9062: DNA-directed DNA polymerase [K02342; EC 2.7.7.7]
  Sros_2821: Primosomal protein N' (replication factor Y) - superfamily II helicase-like protein [K04066; EC 5.6.2.4]
